L-tryptophan degradation via kynurenine pathway in Bradyrhizobium shewense

Class: Amino-acid degradation. Proteins placed by automatic annotation (unreviewed entries).

Sub-pathway: L-kynurenine from L-tryptophan
Step 1 of 2: tryptophan 2,3-dioxygenase (EC 1.13.11.11). Genes: kynA (GA0061098_1002545, A0A1C3UX90)
  L-tryptophan + O2 = N-formyl-L-kynurenine [RHEA:24536]
